Valine, leucine and isoleucine degradation - Cyprinodon tularosa (White Sands pupfish)
KEGG pathway ctul00280
Organism: Cyprinodon tularosa (White Sands pupfish) (Eukaryotes > Animals > Fishes > other Teleostei)
Derived from the reference map by orthology, which does not show that the pathway is active here.
Class: Metabolism > Amino acid metabolism

[Leucine degradation, leucine => acetoacetate + acetyl-CoA (module M00036, complete in this genome)]
(1) L-Leucine <=> 4-Methyl-2-oxopentanoate. L-Leucine + 2-Oxoglutarate <=> 4-Methyl-2-oxopentanoate + L-Glutamate (R01090, EC 2.6.1.42). Catalysed by branched-chain amino acid aminotransferase: bcat1 (119784923), bcat2 (119789970).
(2) 4-Methyl-2-oxopentanoate + Enzyme N6-(lipoyl)lysine => [Dihydrolipoyllysine-residue (2-methylpropanoyl)transferase] S-(3-methylbutanoyl)dihydrolipoyllysine. 4-Methyl-2-oxopentanoate + Thiamin diphosphate <=> 3-Methyl-1-hydroxybutyl-ThPP + CO2 (R07601, EC 1.2.4.4). Catalysed by 2-oxoisovalerate dehydrogenase E1 component subunit alpha: bckdha (119786531); 2-oxoisovalerate dehydrogenase E1 component subunit beta: bckdhb (119785823). Then: 3-Methyl-1-hydroxybutyl-ThPP + Enzyme N6-(lipoyl)lysine <=> [Dihydrolipoyllysine-residue (2-methylpropanoyl)transferase] S-(3-methylbutanoyl)dihydrolipoyllysine + Thiamin diphosphate (R07602, EC 1.2.4.4). Catalysed by 2-oxoisovalerate dehydrogenase E1 component subunit alpha: bckdha; 2-oxoisovalerate dehydrogenase E1 component subunit beta: bckdhb.
(3) [Dihydrolipoyllysine-residue (2-methylpropanoyl)transferase] S-(3-methylbutanoyl)dihydrolipoyllysine => 3-Methylbutanoyl-CoA + Enzyme N6-(dihydrolipoyl)lysine. 3-Methylbutanoyl-CoA + Enzyme N6-(dihydrolipoyl)lysine <=> CoA + [Dihydrolipoyllysine-residue (2-methylpropanoyl)transferase] S-(3-methylbutanoyl)dihydrolipoyllysine (R04097, EC 2.3.1.168). Catalysed by 2-oxoisovalerate dehydrogenase E2 component (dihydrolipoyl transacylase): dbt (119791245).
(4) Enzyme N6-(dihydrolipoyl)lysine => Enzyme N6-(lipoyl)lysine. Enzyme N6-(dihydrolipoyl)lysine + NAD+ <=> Enzyme N6-(lipoyl)lysine + NADH + H+ (R07618, EC 1.8.1.4). Catalysed by dihydrolipoyl dehydrogenase: dldh (119780447).
(5) From the product of step 3: 3-Methylbutanoyl-CoA => 3-Methylcrotonyl-CoA. 3-Methylbutanoyl-CoA + FAD <=> 3-Methylcrotonyl-CoA + FADH2 (R04095, EC 1.3.8.4, 1.3.8.7). Catalysed by acyl-CoA dehydrogenase: 119787873, 119787896; isovaleryl-CoA dehydrogenase: ivd (119784286).
(6) 3-Methylcrotonyl-CoA => 3-Methylglutaconyl-CoA. ATP + 3-Methylcrotonyl-CoA + HCO3- <=> ADP + Orthophosphate + 3-Methylglutaconyl-CoA (R04138, EC 6.4.1.4). Catalysed by 3-methylcrotonyl-CoA carboxylase alpha subunit: mccc1 (119789875); 3-methylcrotonyl-CoA carboxylase beta subunit: mccc2 (119778196), si:ch211-198n5.11 (119789847).
(7) 3-Methylglutaconyl-CoA <=> (S)-3-Hydroxy-3-methylglutaryl-CoA. (S)-3-Hydroxy-3-methylglutaryl-CoA <=> 3-Methylglutaconyl-CoA + H2O (R02085, EC 4.2.1.18). Catalysed by methylglutaconyl-CoA hydratase: auh (119777166).
(8) (S)-3-Hydroxy-3-methylglutaryl-CoA => Acetoacetate. (S)-3-Hydroxy-3-methylglutaryl-CoA <=> Acetyl-CoA + Acetoacetate (R01360, EC 4.1.3.4). Catalysed by hydroxymethylglutaryl-CoA lyase: hmgcl (119774191), hmgcll1 (119790676).

[Propanoyl-CoA metabolism, propanoyl-CoA => succinyl-CoA (module M00741, complete in this genome)]
(1) Propanoyl-CoA => (S)-Methylmalonyl-CoA. ATP + Propanoyl-CoA + HCO3- <=> ADP + Orthophosphate + (S)-Methylmalonyl-CoA (R01859, EC 6.4.1.3). Catalysed by propionyl-CoA carboxylase alpha subunit: pcca (119773962); propionyl-CoA carboxylase beta subunit: pccb (119788170).
(2) (S)-Methylmalonyl-CoA <=> (R)-Methylmalonyl-CoA. (R)-Methylmalonyl-CoA <=> (S)-Methylmalonyl-CoA (R02765, EC 5.1.99.1). Catalysed by methylmalonyl-CoA/ethylmalonyl-CoA epimerase: mcee (119782747).
(3) (R)-Methylmalonyl-CoA <=> Succinyl-CoA (R00833, EC 5.4.99.2). Catalysed by methylmalonyl-CoA mutase: mut (119784152).

[Further reactions]
- 3-Methyl-2-oxobutanoic acid + Thiamin diphosphate => 2-Methyl-1-hydroxypropyl-ThPP. 3-Methyl-2-oxobutanoic acid + Thiamin diphosphate <=> 2-Methyl-1-hydroxypropyl-ThPP + CO2 (R07599, EC 1.2.4.4). Catalysed by 2-oxoisovalerate dehydrogenase E1 component subunit alpha: bckdha; 2-oxoisovalerate dehydrogenase E1 component subunit beta: bckdhb.
- 2-Methyl-1-hydroxypropyl-ThPP + Enzyme N6-(lipoyl)lysine <=> [Dihydrolipoyllysine-residue (2-methylpropanoyl)transferase] S-(2-methylpropanoyl)dihydrolipoyllysine + Thiamin diphosphate (R07600, EC 1.2.4.4). Catalysed by 2-oxoisovalerate dehydrogenase E1 component subunit alpha: bckdha; 2-oxoisovalerate dehydrogenase E1 component subunit beta: bckdhb.
- (S)-3-Methyl-2-oxopentanoic acid + Thiamin diphosphate => 2-Methyl-1-hydroxybutyl-ThPP. (S)-3-Methyl-2-oxopentanoic acid + Thiamin diphosphate <=> 2-Methyl-1-hydroxybutyl-ThPP + CO2 (R07603, EC 1.2.4.4). Catalysed by 2-oxoisovalerate dehydrogenase E1 component subunit alpha: bckdha; 2-oxoisovalerate dehydrogenase E1 component subunit beta: bckdhb.
- Enzyme N6-(lipoyl)lysine + 2-Methyl-1-hydroxybutyl-ThPP => [Dihydrolipoyllysine-residue (2-methylpropanoyl)transferase] S-(2-methylbutanoyl)dihydrolipoyllysine + Thiamin diphosphate. 2-Methyl-1-hydroxybutyl-ThPP + Enzyme N6-(lipoyl)lysine <=> [Dihydrolipoyllysine-residue (2-methylpropanoyl)transferase] S-(2-methylbutanoyl)dihydrolipoyllysine + Thiamin diphosphate (R07604, EC 1.2.4.4). Catalysed by 2-oxoisovalerate dehydrogenase E1 component subunit alpha: bckdha; 2-oxoisovalerate dehydrogenase E1 component subunit beta: bckdhb.
- [Dihydrolipoyllysine-residue (2-methylpropanoyl)transferase] S-(2-methylbutanoyl)dihydrolipoyllysine => (S)-2-Methylbutanoyl-CoA + Enzyme N6-(dihydrolipoyl)lysine. (S)-2-Methylbutanoyl-CoA + Enzyme N6-(dihydrolipoyl)lysine <=> CoA + [Dihydrolipoyllysine-residue (2-methylpropanoyl)transferase] S-(2-methylbutanoyl)dihydrolipoyllysine (R03174, EC 2.3.1.168). Catalysed by 2-oxoisovalerate dehydrogenase E2 component (dihydrolipoyl transacylase): dbt.
- (S)-2-Methylbutanoyl-CoA => 2-Methylbut-2-enoyl-CoA. (S)-2-Methylbutanoyl-CoA + Acceptor <=> 2-Methylbut-2-enoyl-CoA + Reduced acceptor (R03172, EC 1.3.8.1, 1.3.8.5, 1.3.8.7). Catalysed by butyryl-CoA dehydrogenase: acads (119795967); acyl-CoA dehydrogenase: 119787873, 119787896; short-chain 2-methylacyl-CoA dehydrogenase: acadsb (119775960).
- 2-Methylbut-2-enoyl-CoA => (2S,3S)-3-Hydroxy-2-methylbutanoyl-CoA. (2S,3S)-3-Hydroxy-2-methylbutanoyl-CoA <=> 2-Methylbut-2-enoyl-CoA + H2O (R04204, EC 4.2.1.17). Catalysed by enoyl-CoA hydratase: echs1 (119790684); enoyl-CoA hydratase / 3-hydroxyacyl-CoA dehydrogenase / 3,2-trans-enoyl-CoA isomerase: ehhadh (119771920); enoyl-CoA hydratase / long-chain 3-hydroxyacyl-CoA dehydrogenase: 119788761, 119792796.
- (2S,3S)-3-Hydroxy-2-methylbutanoyl-CoA <=> 2-Methylacetoacetyl-CoA. (2S,3S)-3-Hydroxy-2-methylbutanoyl-CoA + NAD+ <=> 2-Methylacetoacetyl-CoA + NADH + H+ (R04203, EC 1.1.1.178, 1.1.1.35). Catalysed by 3-hydroxyacyl-CoA dehydrogenase: hadh (119779062); enoyl-CoA hydratase / 3-hydroxyacyl-CoA dehydrogenase / 3,2-trans-enoyl-CoA isomerase: ehhadh; 3-hydroxyacyl-CoA dehydrogenase / 3-hydroxy-2-methylbutyryl-CoA dehydrogenase: hsd17b10 (119799317).
- 2-Methylacetoacetyl-CoA => Propanoyl-CoA + Acetyl-CoA. Propanoyl-CoA + Acetyl-CoA <=> CoA + 2-Methylacetoacetyl-CoA (R00927, EC 2.3.1.16). Catalysed by acetyl-CoA acyltransferase 2: acaa2 (119778132); acetyl-CoA acyltransferase: hadhb (119778355); acetyl-CoA acyltransferase 1: acaa1 (119787006).
- Acetyl-CoA <=> Acetoacetyl-CoA. 2 Acetyl-CoA <=> CoA + Acetoacetyl-CoA (R00238, EC 2.3.1.16, 2.3.1.9). Catalysed by acetyl-CoA C-acetyltransferase: acat2 (119779123), acat1 (119788140); acetyl-CoA acyltransferase 2: acaa2; acetyl-CoA acyltransferase: hadhb; acetyl-CoA acyltransferase 1: acaa1.
- Acetyl-CoA + Acetoacetyl-CoA => (S)-3-Hydroxy-3-methylglutaryl-CoA. (S)-3-Hydroxy-3-methylglutaryl-CoA + CoA <=> Acetyl-CoA + H2O + Acetoacetyl-CoA (R01978, EC 2.3.3.10). Catalysed by hydroxymethylglutaryl-CoA synthase: hmgcs1 (119788488).
- [Dihydrolipoyllysine-residue (2-methylpropanoyl)transferase] S-(2-methylpropanoyl)dihydrolipoyllysine => 2-Methylpropanoyl-CoA + Enzyme N6-(dihydrolipoyl)lysine. 2-Methylpropanoyl-CoA + Enzyme N6-(dihydrolipoyl)lysine <=> CoA + [Dihydrolipoyllysine-residue (2-methylpropanoyl)transferase] S-(2-methylpropanoyl)dihydrolipoyllysine (R02662, EC 2.3.1.168). Catalysed by 2-oxoisovalerate dehydrogenase E2 component (dihydrolipoyl transacylase): dbt.
- 2-Methylpropanoyl-CoA => 2-Methylprop-2-enoyl-CoA. 2-Methylpropanoyl-CoA + Acceptor <=> 2-Methylprop-2-enoyl-CoA + Reduced acceptor (R02661, EC 1.3.8.1, 1.3.8.5, 1.3.8.7, 1.3.99.-). Catalysed by butyryl-CoA dehydrogenase: acads; acyl-CoA dehydrogenase: 119787873, 119787896; short-chain 2-methylacyl-CoA dehydrogenase: acadsb; isobutyryl-CoA dehydrogenase: acad8 (119795380).
- 2-Methylprop-2-enoyl-CoA => (S)-3-Hydroxyisobutyryl-CoA. 2-Methylprop-2-enoyl-CoA + H2O <=> (S)-3-Hydroxyisobutyryl-CoA (R04224, EC 4.2.1.17). Catalysed by enoyl-CoA hydratase: echs1; enoyl-CoA hydratase / 3-hydroxyacyl-CoA dehydrogenase / 3,2-trans-enoyl-CoA isomerase: ehhadh; enoyl-CoA hydratase / long-chain 3-hydroxyacyl-CoA dehydrogenase: 119788761, 119792796.
- (S)-3-Hydroxyisobutyryl-CoA => (S)-3-Hydroxyisobutyrate. (S)-3-Hydroxyisobutyryl-CoA + H2O <=> CoA + (S)-3-Hydroxyisobutyrate (R05064, EC 3.1.2.4). Catalysed by 3-hydroxyisobutyryl-CoA hydrolase: hibch (119774028).
- (S)-3-Hydroxyisobutyrate <=> (S)-Methylmalonate semialdehyde. (S)-3-Hydroxyisobutyrate + NAD+ <=> (S)-Methylmalonate semialdehyde + NADH + H+ (R05066, EC 1.1.1.31). Catalysed by 3-hydroxyisobutyrate dehydrogenase: hibadhb (119772883), hibadha (119779526).
- (S)-Methylmalonate semialdehyde => Methylmalonate. (S)-Methylmalonate semialdehyde + NAD+ + H2O <=> Methylmalonate + NADH + H+ (R03869, EC 1.2.1.3). Catalysed by aldehyde dehydrogenase (NAD+): aldh16a1 (119772703), 119792163, aldh3a2b (119792698), 119796157, 119796160; aldehyde dehydrogenase family 9 member A1: aldh9a1b (119776054), aldh9a1a.1 (119787723); aldehyde dehydrogenase family 7 member A1: aldh7a1 (119774637).
- Methylmalonate => (R)-Methylmalonyl-CoA. Methylmalonate + CoA + ATP <=> (R)-Methylmalonyl-CoA + AMP + Diphosphate (R03383, EC 6.2.1.-). Catalysed by malonyl-CoA/methylmalonyl-CoA synthetase: acsf3 (119782778).
- (S)-Methylmalonate semialdehyde => Methylmalonate. Methylmalonate + Hydrogen peroxide <=> (S)-Methylmalonate semialdehyde + Oxygen + H2O (R03871, EC 1.2.3.1). Catalysed by aldehyde oxidase: aox6 (119791441).
- 3-Methylcrotonyl-CoA <=> 3-Hydroxyisovaleryl-CoA. 3-Hydroxyisovaleryl-CoA <=> 3-Methylcrotonyl-CoA + H2O (R04137, EC 4.2.1.17). Catalysed by enoyl-CoA hydratase: echs1; enoyl-CoA hydratase / 3-hydroxyacyl-CoA dehydrogenase / 3,2-trans-enoyl-CoA isomerase: ehhadh; enoyl-CoA hydratase / long-chain 3-hydroxyacyl-CoA dehydrogenase: 119788761, 119792796.
- Acetoacetate <=> Acetoacetyl-CoA. Succinyl-CoA + Acetoacetate <=> Succinate + Acetoacetyl-CoA (R00410, EC 2.8.3.5). Catalysed by 3-oxoacid CoA-transferase: oxct1a (119798600).
- Acetoacetate => Acetoacetyl-CoA. ATP + Acetoacetate + CoA <=> AMP + Diphosphate + Acetoacetyl-CoA (R01357, EC 6.2.1.16). Catalysed by acetoacetyl-CoA synthetase: aacs (119797006).
- L-Valine <=> 3-Methyl-2-oxobutanoic acid. L-Valine + 2-Oxoglutarate <=> 3-Methyl-2-oxobutanoic acid + L-Glutamate (R01214, EC 2.6.1.42). Catalysed by branched-chain amino acid aminotransferase: bcat1, bcat2.
- (R)-3-Amino-2-methylpropanoate <=> 2-Methyl-3-oxopropanoate. (R)-3-Amino-2-methylpropanoate + Pyruvate <=> 2-Methyl-3-oxopropanoate + L-Alanine (R02050, EC 2.6.1.40). Catalysed by alanine-glyoxylate transaminase / (R)-3-amino-2-methylpropionate-pyruvate transaminase: agxt2 (119776602).
- 2-Methyl-3-oxopropanoate => Propanoyl-CoA. 2-Methyl-3-oxopropanoate + CoA + NAD+ <=> Propanoyl-CoA + CO2 + NADH + H+ (R00922, EC 1.2.1.27). Catalysed by malonate-semialdehyde dehydrogenase (acetylating) / methylmalonate-semialdehyde dehydrogenase: 119784168, aldh6a1 (119787562).
- L-Isoleucine => (S)-3-Methyl-2-oxopentanoic acid. L-Isoleucine + H2O + Oxygen <=> (S)-3-Methyl-2-oxopentanoic acid + Ammonia + Hydrogen peroxide (R02197, EC 1.4.3.2). Catalysed by L-amino-acid oxidase: 119777187, 119777189, 119777195, il4i1 (119791854).
- L-Isoleucine <=> (S)-3-Methyl-2-oxopentanoic acid. L-Isoleucine + 2-Oxoglutarate <=> (S)-3-Methyl-2-oxopentanoic acid + L-Glutamate (R02199, EC 2.6.1.42). Catalysed by branched-chain amino acid aminotransferase: bcat1, bcat2.
- L-3-Aminoisobutanoate <=> (S)-Methylmalonate semialdehyde. L-3-Aminoisobutanoate + 2-Oxoglutarate <=> (S)-Methylmalonate semialdehyde + L-Glutamate (R04188, EC 2.6.1.22). Catalysed by 4-aminobutyrate aminotransferase / (S)-3-amino-2-methylpropionate transaminase: abat (119798812).

[Modules complete in this genome]
- Leucine degradation, leucine => acetoacetate + acetyl-CoA (M00036)
- Propanoyl-CoA metabolism, propanoyl-CoA => succinyl-CoA (M00741)
